Molybdopterin biosynthesis in Scandinavium goeteborgense CCUG 66741

Genome GCF_003935895.2 (Gammaproteobacteria); 12 of 12 orthologous groups present.

- ModA, ABC-type molybdate transport system, periplasmic component (COG0725): A8O29_RS10345 (WP_246316669.1, 242 aa), A8O29_RS15865 (WP_174081368.1, 258 aa), A8O29_RS17995 (WP_125355340.1, 262 aa)
- ModB, ABC-type molybdate transport system, permease component (COG4149): A8O29_RS15860 (WP_125354755.1, 229 aa)
- ModC, ABC-type molybdate transport system, ATPase component (COG4148): A8O29_RS15855 (WP_125354756.1, 352 aa)
- MoaA, GTP 3',8-cyclase MoaA (COG2896; EC 4.1.99.22): A8O29_RS15720 (WP_125354518.1, 329 aa)
  GTP + AH2 + S-adenosyl-L-methionine = (8S)-3',8-cyclo-7,8-dihydroguanosine 5'-triphosphate + 5'-deoxyadenosine + L-methionine + A + H(+)
- MoaC, Molybdenum cofactor biosynthesis enzyme MoaC (COG0315; EC 4.6.1.17): A8O29_RS15710 (WP_125354520.1, 161 aa)
  (8S)-3',8-cyclo-7,8-dihydroguanosine 5'-triphosphate = cyclic pyranopterin phosphate + diphosphate
- MoaE, Molybdopterin synthase catalytic subunit MoaE (COG0314; EC 2.8.1.12): A8O29_RS15700 (WP_125354522.1, 150 aa)
  2 [molybdopterin-synthase sulfur-carrier protein]-C-terminal-Gly-aminoethanethioate + cyclic pyranopterin phosphate + H2O = molybdopterin + 2 [molybdopterin-synthase sulfur-carrier protein]-C-terminal Gly-Gly + 2 H(+)
- MoaD, Molybdopterin synthase sulfur carrier subunit MoaD (COG1977; EC 2.8.1.12): A8O29_RS15705 (WP_125354521.1, 81 aa)
  2 [molybdopterin-synthase sulfur-carrier protein]-C-terminal-Gly-aminoethanethioate + cyclic pyranopterin phosphate + H2O = molybdopterin + 2 [molybdopterin-synthase sulfur-carrier protein]-C-terminal Gly-Gly + 2 H(+)
- MobA, Molybdopterin-guanine dinucleotide biosynthesis protein A (COG0746; EC 2.7.7.77): A8O29_RS22330 (WP_125355481.1, 194 aa)
  Mo-molybdopterin + GTP + H(+) = Mo-molybdopterin guanine dinucleotide + diphosphate
- MobB, Molybdopterin-guanine dinucleotide biosynthesis adapter protein (COG1763): A8O29_RS22335 (WP_125355483.1, 175 aa)
- ThiF, Molybdopterin biosynthesis adenylyltransferase (COG0476; EC 2.7.7.80): A8O29_RS15455 (WP_125354557.1, 250 aa), A8O29_RS21335 (WP_125355495.1, 251 aa)
  [molybdopterin-synthase sulfur-carrier protein]-C-terminal Gly-Gly + ATP + H(+) = [molybdopterin-synthase sulfur-carrier protein]-C-terminal Gly-Gly-AMP + diphosphate
- MoeA, Molybdopterin Mo-transferase (COG0303; EC 2.10.1.1): A8O29_RS15450 (WP_125354558.1, 411 aa)
  adenylyl-molybdopterin + molybdate = Mo-molybdopterin + AMP + H(+)
- MoaB, Molybdopterin adenylyltransferase MoaB/MogA (COG0521; EC 2.7.7.75): A8O29_RS15715 (WP_125354519.1, 170 aa), A8O29_RS19505 (WP_125354014.1, 195 aa)
  molybdopterin + ATP + H(+) = adenylyl-molybdopterin + diphosphate
